Protein lipoylation via exogenous pathway in Ligilactobacillus araffinosus DSM 20653

Class: Protein modification. Proteins placed by automatic annotation (unreviewed entries).

Sub-pathway: protein N(6)-(lipoyl)lysine from lipoate
Step 1 of 2: lipoate--protein ligase (EC 6.3.1.20). Genes: FC64_GL000748 (A0A0R1ZN60)
  L-lysyl-[lipoyl-carrier protein] + (R)-lipoate + ATP = N(6)-[(R)-lipoyl]-L-lysyl-[lipoyl-carrier protein] + AMP + diphosphate + H(+) [RHEA:49288]
